Lipid A biosynthesis in Candidatus Nitrosoglobus terrae TAO100

Genome GCF_002356115.1 (Gammaproteobacteria); 8 of 9 orthologous groups present.

- LpxA, Acyl-[acyl carrier protein]--UDP-N-acetylglucosamine O-acyltransferase (COG1043; EC 2.3.1.129): TAO_RS03690 (WP_096526675.1, 256 aa), TAO_RS05990 (WP_096527066.1, 256 aa)
- LpxC, UDP-3-O-acyl-N-acetylglucosamine deacetylase (COG0774; EC 3.5.1.108): TAO_RS01185 (WP_096526246.1, 303 aa)
- LpxD, UDP-3-O-[3-hydroxymyristoyl] glucosamine N-acyltransferase (COG1044; EC 2.3.1.191): TAO_RS01755 (WP_096526339.1, 351 aa)
- LpxB, Lipid A disaccharide synthetase (COG0763; EC 2.4.1.182): TAO_RS05995 (WP_096527067.1, 381 aa)
- LpxK, Tetraacyldisaccharide-1-P 4'-kinase (Lipid A 4'-kinase) (COG1663; EC 2.7.1.130): TAO_RS02655 (WP_096526490.1, 337 aa)
- KdsA, 3-deoxy-D-manno-octulosonic acid (KDO) 8-phosphate synthase (COG2877; EC 2.5.1.55): TAO_RS04715 (WP_096526845.1, 280 aa)
- KdsB, CMP-2-keto-3-deoxyoctulosonic acid synthetase (COG1212; EC 2.7.7.38): TAO_RS01255 (WP_096526259.1, 258 aa)
- KdtA, 3-deoxy-D-manno-octulosonic-acid transferase (COG1519; EC 2.4.99.12;EC 2.4.99.13): TAO_RS01785 (WP_096526345.1, 420 aa)
Not found in this genome: LpxP (COG1560)
